Polypeptide chain elongation in Gymnopilus dilepis

Class: Protein biosynthesis. Proteins placed by automatic annotation (unreviewed entries).

Member. Genes: CVT26_010789 (A0A409VIG1)
  ATP + H2O = ADP + phosphate + H(+) [RHEA:13065]
Other members. Genes: MEF1 (CVT26_003999, A0A409WTU3)
